# Secondary metabolism > phenolics > p-coumaroyl-CoA biosynthesis > phenylalanine ammonia lyase activity > substrate adaptor of regulatory SCF ubiquitin ligase (SAGL1)

Organism: Ananas comosus
Source: MapMan bin assignment (PLAZA 5.0)

Genes assigned to this bin (1):
- LOC109709835 (F-box/kelch-repeat protein At1g55270-like)

Identifier: 9.2.1.1.3
Parent bin: Secondary metabolism > phenolics > p-coumaroyl-CoA biosynthesis > phenylalanine ammonia lyase activity
